Gq Histaminic Smooth Muscle Contraction (SMP0126964, PW128581)

Organism: Mus musculus
Category: Metabolite Pathway / Physiological
Propagated by homology from PW128578

Summary
The H1 receptor is a histamine receptor belonging to the family of rhodopsin-like G-protein-coupled receptors. This receptor is activated by the biogenic amine histamine. It is expressed in smooth muscles, on vascular endothelial cells, in the heart, and in the central nervous system. The H1 receptor is linked to an intracellular G-protein (Gq) that activates phospholipase C and the inositol triphosphate (IP3) signalling pathway. Histamine H1 receptors are activated by endogenous histamine, which is released by neurons that have their cell bodies in the tuberomammillary nucleus of the hypothalamus. Gq protein alpha subunit is a family of heterotrimeric G protein alpha subunits. This family is also commonly called the Gq/11 (Gq/G11) family or Gq/11/14/15 family to include closely related family members. G alpha subunits may be referred to as Gq alpha, Gαq, or Gqα. Gq proteins couple to G protein-coupled receptors to activate beta-type phospholipase C (PLC-β) enzymes. PLC-β in turn hydrolyzes phosphatidylinositol 4,5-bisphosphate (PIP2) to diacyl glycerol (DAG) and inositol trisphosphate (IP3). IP3 acts as a second messenger to release stored calcium into the cytoplasm, while DAG acts as a second messenger that activates protein kinase C (PKC). The general function of Gq is to activate intracellular signaling pathways in response to activation of cell surface G protein-coupled receptors (GPCRs). GPCRs function as part of a three-component system of receptor-transducer-effector. The transducer in this system is a heterotrimeric G protein, composed of three subunits: a Gα protein such as Gαq, and a complex of two tightly linked proteins called Gβ and Gγ in a Gβγ complex. When not stimulated by a receptor, Gα is bound to guanosine diphosphate (GDP) and to Gβγ to form the inactive G protein trimer. When the receptor binds an activating ligand outside the cell (such as a hormone or neurotransmitter), the activated receptor acts as a guanine nucleotide exchange factor to promote GDP release from and guanosine triphosphate (GTP) binding to Gα, which drives dissociation of GTP-bound Gα from Gβγ. Gq/11/14/15 proteins all activate beta-type phospholipase C (PLC-β) to signal through calcium and PKC signaling pathways. PLC-β then cleaves a specific plasma membrane phospholipid, phosphatidylinositol 4,5-bisphosphate (PIP2) into diacyl glycerol (DAG) and inositol 1,4,5-trisphosphate (IP3). DAG remains bound to the membrane, and IP3 is released as a soluble molecule into the cytoplasm. IP3 diffuses to bind to IP3 receptors, a specialized calcium channel in the endoplasmic reticulum (ER). These channels are specific to calcium and only allow the passage of calcium from the ER into the cytoplasm. Since cells actively sequester calcium in the ER to keep cytoplasmic levels low, this release causes the cytosolic concentration of calcium to increase, causing a cascade of intracellular changes and activity through calcium binding proteins and calcium-sensitive processes. The functions of H1 activating the Gq signalling cascade in smooth muscle include ileum contraction and bronchoconstriction mainly.

Proteins
Myosin light chain kinase, smooth muscle (Mylk, Q9ERD3); Myosin light chain 3 (Myl3, Q9CQZ2); Inositol 1,4,5-trisphosphate receptor type 1 (Itpr1, Q99LG5); Voltage-dependent L-type calcium channel subunit beta-1 (Cacnb1, Q9EPT9); Calmodulin

Genes in the diagram
Prkca, Plcb1

Compounds and other labels in the diagram
Calcium; diacylglycerol; Guanosine diphosphate; Guanosine triphosphate; Histamine; Inositol 1,4,5-trisphosphate; Magnesium; Manganese; Phosphatidylinositol 4,5-bisphosphate; Protein

References
PMID 29126136, PMID 3113327, PMID 7579038, PMID 4024912, PMID 9311023, PMID 16141072